Pathway: O-Antigen repeat unit biosynthesis - Citrobacter portucalensis
KEGG pathway cpot00542
Organism: Citrobacter portucalensis (Prokaryotes > Bacteria > Enterobacteria > Citrobacter)
The steps and any description are KEGG's general ones. This genome's genes are matched to them by orthology.
Class: Metabolism > Glycan biosynthesis and metabolism

O-antigen is a repetitive glycan polymer synthesized as the most variable part in the lipopolysaccharide (LPS) biosynthesis (map00541). Structural diversity of O-antigen repeat units results from genetic diversity as summarized here for completely sequenced Escherichia coli genomes, many of which are for pathogenic strains.

Genes:
wecA (FOB25_11070): UDP-N-acetylglucosamine--undecaprenyl-phosphate N-acetylglucosaminephosphotransferase [K02851; EC 2.7.8.33, 2.7.8.35]
FOB25_20260: O157-antigen biosynthesis glycosyltransferase [K23132]
